Flagellar assembly - Dermacoccus abyssi
KEGG pathway day02040
Organism: Dermacoccus abyssi (Prokaryotes > Bacteria > Actinomycetota > Dermacoccus)
Projected from a reference pathway through KEGG orthologs, so not all of it need apply to this organism.
Class: Cellular Processes > Cell motility

[Genes]
  FV141_12435: ABC transporter substrate-binding protein/permease [K02424]
  FV141_05180: RNA polymerase sigma factor [K03086]
